L-leucine biosynthesis in Mycobacterium bourgelatii

Class: Amino-acid biosynthesis. Proteins placed by automatic annotation (unreviewed entries).

Sub-pathway: L-leucine from 3-methyl-2-oxobutanoate
Step 1 of 4: 2-isopropylmalate synthase (EC 2.3.3.13). Genes: leuA (MBOU_54010, A0A7I9YXB5)
  3-methyl-2-oxobutanoate + acetyl-CoA + H2O = (2S)-2-isopropylmalate + CoA + H(+) [RHEA:21524]
Step 2 of 4: 3-isopropylmalate dehydratase (EC 4.2.1.33). Genes: leuD (MBOU_16480, A0A7I9YLN8), leuC (MBOU_16470, A0A7I9YLN9)
  (2R,3S)-3-isopropylmalate = (2S)-2-isopropylmalate [RHEA:32287]
Step 3 of 4: 3-isopropylmalate dehydrogenase (EC 1.1.1.85). Genes: leuB (MBOU_16320, A0A7I9YLM2)
  (2R,3S)-3-isopropylmalate + NAD(+) = 4-methyl-2-oxopentanoate + CO2 + NADH [RHEA:32271]
Step 4 of 4: branched-chain-amino-acid transaminase (EC 2.6.1.42). Genes: ilvE (MBOU_33030, A0A7I9YRF9)
  L-leucine + 2-oxoglutarate = 4-methyl-2-oxopentanoate + L-glutamate [RHEA:18321]
  L-isoleucine + 2-oxoglutarate = (S)-3-methyl-2-oxopentanoate + L-glutamate [RHEA:24801]
  L-valine + 2-oxoglutarate = 3-methyl-2-oxobutanoate + L-glutamate [RHEA:24813]
